Biotin metabolism in Lelliottia amnigena
Subsystem of Lelliottia_amnigena_S10_bc10_testmultiplegenomes (TheMEMOLab/SalmonMicrobialGenomeAtlas_SMGA), a genome-scale metabolic model of Lelliottia amnigena. It holds 7 reactions and 9 genes.
The model file names no subsystems; reactions are grouped by the subsystem or pathway that their identifiers have in BiGG, VMH, KEGG or MetaCyc, so a group may be only a fragment of its pathway.

1. 6 Carboxyhexanoyl CoA L alanine C carboxyhexanoyltransferase decarboxylating, EC 2.3.1.47
   H+ + L-Alanine + Pimeloyl-CoA -> CO2 + CoA + 8-Amino-7-oxononanoate  (cytosol)
   Genes: Lelliottia_amnigena_S10_bc10__testmultiplegenomes.RAST.CDS.4309

2. S Adenosyl L methionine 8 amino 7 oxononanoate aminotransferase, EC 2.6.1.62
   S-Adenosyl-L-methionine + 8-Amino-7-oxononanoate <-> S-Adenosyl-4-methylthio-2-oxobutanoate + 7,8-Diaminononanoate  (cytosol)
   Genes: Lelliottia_amnigena_S10_bc10__testmultiplegenomes.RAST.CDS.4307

3. 7 8 Diaminononanoate carbon dioxide cyclo ligase, EC 6.3.3.3
   ATP + CO2 + 7,8-Diaminononanoate -> 3 H+ + ADP + Phosphate + Dethiobiotin  (cytosol)
   Genes: Lelliottia_amnigena_S10_bc10__testmultiplegenomes.RAST.CDS.4311 or Lelliottia_amnigena_S10_bc10__testmultiplegenomes.RAST.CDS.5261

4. Biotin sulfoxide reductase
   H+ + NADPH + D-biotin d-sulfoxide -> H2O + NADP+ + Biotin  (cytosol)
   Genes: Lelliottia_amnigena_S10_bc10__testmultiplegenomes.RAST.CDS.3066 or Lelliottia_amnigena_S10_bc10__testmultiplegenomes.RAST.CDS.3066

5. biotin CoA ligase AMP forming, EC 6.2.1.11, 6.3.4.10, 6.3.4.11
   ATP + Biotin -> Diphosphate + Biotinyl 5 AMP  (cytosol)
   Genes: Lelliottia_amnigena_S10_bc10__testmultiplegenomes.RAST.CDS.2574 or Lelliottia_amnigena_S10_bc10__testmultiplegenomes.RAST.CDS.2573 or Lelliottia_amnigena_S10_bc10__testmultiplegenomes.RAST.CDS.2572

6. Biotinyl 5 AMP apo carboxylase ligase AMP forming, EC 6.3.4.10, 6.3.4.11, 6.3.4.15
   Biotinyl 5 AMP + Apocarboxylase (Lys residue) <-> H+ + AMP + Holocarboxylase (biotin covalent bound to Lys residue of apoC)  (cytosol)
   Genes: Lelliottia_amnigena_S10_bc10__testmultiplegenomes.RAST.CDS.2573 or Lelliottia_amnigena_S10_bc10__testmultiplegenomes.RAST.CDS.2572 or Lelliottia_amnigena_S10_bc10__testmultiplegenomes.RAST.CDS.2574

7. pimelyl acyl carrier protein methyl ester hydrolase, EC 3.1.1.85
   H2O + O-[S-(6-methoxycarbonylhexanoyl)pantetheine-4'-phosphoryl]-L-serine(1-) residue <-> Methanol + 7-Hydroxy-7-oxoheptanoyl-[acyl-carrier protein]  (cytosol)
   Genes: Lelliottia_amnigena_S10_bc10__testmultiplegenomes.RAST.CDS.2420

Genes: Lelliottia_amnigena_S10_bc10__testmultiplegenomes.RAST.CDS.2574, Lelliottia_amnigena_S10_bc10__testmultiplegenomes.RAST.CDS.2573, Lelliottia_amnigena_S10_bc10__testmultiplegenomes.RAST.CDS.2572, Lelliottia_amnigena_S10_bc10__testmultiplegenomes.RAST.CDS.4311, Lelliottia_amnigena_S10_bc10__testmultiplegenomes.RAST.CDS.5261, Lelliottia_amnigena_S10_bc10__testmultiplegenomes.RAST.CDS.4309, Lelliottia_amnigena_S10_bc10__testmultiplegenomes.RAST.CDS.4307, Lelliottia_amnigena_S10_bc10__testmultiplegenomes.RAST.CDS.3066, Lelliottia_amnigena_S10_bc10__testmultiplegenomes.RAST.CDS.2420